Pathway: Vitamin B6 metabolism - Rhodopseudomonas palustris BisB18
KEGG pathway rpc00750
Organism: Rhodopseudomonas palustris BisB18 (Prokaryotes > Bacteria > Alphaproteobacteria > Rhodopseudomonas)
Projected from a reference pathway through KEGG orthologs, so not all of it need apply to this organism.
Class: Metabolism > Metabolism of cofactors and vitamins

## Pyridoxal phosphate biosynthesis, erythrose-4P => pyridoxal-P (module M00124, partly present)
(1) D-Erythrose 4-phosphate <=> 4-Phospho-D-erythronate. Reaction R01825. No gene is listed for this step.
(2) 4-Phospho-D-erythronate <=> 2-Oxo-3-hydroxy-4-phosphobutanoate. Reaction R04210. No gene is listed for this step.
(3) 2-Oxo-3-hydroxy-4-phosphobutanoate <=> O-Phospho-4-hydroxy-L-threonine. O-Phospho-4-hydroxy-L-threonine + 2-Oxoglutarate <=> 2-Oxo-3-hydroxy-4-phosphobutanoate + L-Glutamate (R05085, EC 2.6.1.52). Catalysed by phosphoserine aminotransferase: RPC_4107.
(4) O-Phospho-4-hydroxy-L-threonine => 2-Amino-3-oxo-4-phosphonooxybutyrate. O-Phospho-4-hydroxy-L-threonine + NAD+ <=> 2-Amino-3-oxo-4-phosphonooxybutyrate + NADH + H+ (R05681, EC 1.1.1.262). Catalysed by 4-hydroxythreonine-4-phosphate dehydrogenase: RPC_2309.
(5) 2-Amino-3-oxo-4-phosphonooxybutyrate => 3-Amino-2-oxopropyl phosphate. 2-Amino-3-oxo-4-phosphonooxybutyrate <=> 3-Amino-2-oxopropyl phosphate + CO2 (R07406, EC 1.1.1.262). Catalysed by 4-hydroxythreonine-4-phosphate dehydrogenase: RPC_2309.
(6) 3-Amino-2-oxopropyl phosphate => Pyridoxine phosphate. 3-Amino-2-oxopropyl phosphate + 1-Deoxy-D-xylulose 5-phosphate <=> Pyridoxine phosphate + Orthophosphate + 2 H2O (R05838, EC 2.6.99.2). Catalysed by pyridoxine 5-phosphate synthase: RPC_2637.
(7) Pyridoxine phosphate => Pyridoxal phosphate. Pyridoxine phosphate + Oxygen <=> Hydrogen peroxide + Pyridoxal phosphate (R00278, EC 1.4.3.5). Catalysed by pyridoxamine 5'-phosphate oxidase: RPC_1136.

## Further reactions
  O-Phospho-4-hydroxy-L-threonine => 4-Hydroxy-L-threonine. O-Phospho-4-hydroxy-L-threonine + H2O <=> 4-Hydroxy-L-threonine + Orthophosphate (R05086, EC 4.2.3.1). Catalysed by threonine synthase: RPC_4795.
  Pyridoxine <=> Pyridoxal. Pyridoxine + Oxygen <=> Pyridoxal + Hydrogen peroxide (R01711, EC 1.4.3.5). Catalysed by pyridoxamine 5'-phosphate oxidase: RPC_1136.
  Pyridoxamine phosphate => Pyridoxal phosphate. Pyridoxamine phosphate + H2O + Oxygen <=> Pyridoxal phosphate + Ammonia + Hydrogen peroxide (R00277, EC 1.4.3.5). Catalysed by pyridoxamine 5'-phosphate oxidase: RPC_1136.
  Pyridoxamine <=> Pyridoxal. Pyridoxamine + H2O + Oxygen <=> Pyridoxal + Ammonia + Hydrogen peroxide (R01710, EC 1.4.3.5). Catalysed by pyridoxamine 5'-phosphate oxidase: RPC_1136.

## Compounds on the reference map, across all species
Pyridoxal phosphate; L-Glutamine; D-Ribose 5-phosphate; D-Glyceraldehyde 3-phosphate; Succinate semialdehyde; Pyridoxal; Glycolaldehyde; D-Erythrose 4-phosphate; Pyridoxine; Pyridoxamine; Pyridoxine phosphate; Pyridoxamine phosphate; 4-Pyridoxate; 4-Pyridoxolactone; 2-(Acetamidomethylene)succinate; 3-Hydroxy-2-methylpyridine-5-carboxylate; 4-Phospho-D-erythronate; 2-(Hydroxymethyl)-4-oxobutanoate; 3-Hydroxy-2-methylpyridine-4,5-dicarboxylate; 2-(Hydroxymethyl)-3-(acetamidomethylene)succinate; 3-Hydroxy-4-hydroxymethyl-2-methylpyridine-5-carboxylate; 2-Methyl-3-hydroxy-5-formylpyridine-4-carboxylate; Isopyridoxal; 5-Pyridoxolactone; 2-Oxo-3-hydroxy-4-phosphobutanoate; O-Phospho-4-hydroxy-L-threonine; 4-Hydroxy-L-threonine; 2-Amino-3-oxo-4-phosphonooxybutyrate; 3-Amino-2-oxopropyl phosphate

## Related pathways
  Glycolysis / Gluconeogenesis; Pentose phosphate pathway; Glyoxylate and dicarboxylate metabolism; Butanoate metabolism; Thiamine metabolism
